MapMan bin: RNA biosynthesis > DNA-dependent RNA polymerase (Pol) complexes > Pol II catalytic components > subunit 2
Species: Durio zibethinus
Database: MapMan bin assignment (PLAZA 5.0)
Identifier: 15.1.2.2
Parent bin: RNA biosynthesis > DNA-dependent RNA polymerase (Pol) complexes > Pol II catalytic components

Genes assigned to this bin (1):
- Duzib192G0348
